EMBL GEMs Mycetocola saprophilus NRRL B 24119: genome-scale metabolic model of Mycetocola saprophilus NRRL B 24119
Built automatically with CarveMe from the RefSeq genome (Machado et al. 2018, PMID 30192979).

The model has 1313 reactions, 955 metabolites and 673 genes. Metabolites by compartment: cytosol 690, extracellular space 138, periplasm 127.
The model file names no subsystems; reactions are grouped by the subsystem or pathway that their identifiers have in BiGG, VMH, KEGG or MetaCyc, so a group may be only a fragment of its pathway.

Subsystems (reactions, genes):
- Exchange and demand reactions: 139, 0
- Cell Envelope Biosynthesis: 108, 37
- Transport, Inner Membrane: 94, 59
- Cofactor and Prosthetic Group Biosynthesis: 90, 79
- Transport: 89, 87
- Alternate Carbon Metabolism: 73, 59
- Nucleotide Salvage Pathway: 73, 42
- Glycerophospholipid metabolism: 54, 10
- Membrane Lipid Metabolism: 51, 8
- Transport, extracellular: 42, 23
- Transport, Outer Membrane Porin: 39, 1
- Arginine and proline metabolism: 29, 25
- Inorganic Ion Transport and Metabolism: 27, 18
- Purine and Pyrimidine Biosynthesis: 20, 21
- Tyrosine, Tryptophan, and Phenylalanine Metabolism: 20, 21
- Murein Recycling: 17, 5
- Glycolysis / Gluconeogenesis: 17, 28
- Methionine Metabolism: 16, 12
- Valine, leucine, and isoleucine metabolism: 15, 11
- Citric Acid Cycle: 14, 17
- Reactions with no subsystem: 14, 6
- Threonine and Lysine Metabolism: 13, 17
- Histidine metabolism: 13, 14
- Folate Metabolism: 13, 9
- Oxidative Phosphorylation: 11, 15
- Murein Biosynthesis: 10, 6
- Glycine and Serine Metabolism: 9, 7
- Pentose phosphate pathway: 9, 10
- 4 hydroxyphenylacetate catabolism: 8, 6
- Pyruvate metabolism: 8, 8
- Cysteine Metabolism: 8, 7
- Nitrogen metabolism: 7, 6
- Phosphate and sulfur: 7, 1
- PHAs Metabolism: 6, 0
- Amino acids and related molecules: 6, 4
- Alanine and Aspartate Metabolism: 5, 9
- Carbohydrates and related molecules: 5, 4
- Transport, Outer Membrane: 5, 1
- Amino Acid Metabolism: 5, 4
- Polyprenyl Metabolism: 5, 2
- Glutamate metabolism: 5, 6
- Anaplerotic Reactions: 5, 5
- Redox Metabolism: 4, 4
- Pyrimidine metabolism: 4, 3
- Fatty Acid Metabolism: 4, 1
- Galactose metabolism: 4, 2
- NAD Metabolism: 4, 1
- Fatty Acid Degradation: 3, 3
- Nucleotide Metabolism: 3, 3
- TCA cycle: 3, 5
- Sulfur metabolism: 3, 2
- Starch and sucrose metabolism: 3, 4
- Fatty acid activation: 3, 2
- Glycine, serine, alanine, and threonine metabolism: 3, 2
- Aromatic Acid Breakdown: 2, 3
- Glycerolipid metabolism: 2, 3
- Methylglyoxal Metabolism: 2, 7
- Aromatic Compound degradation: 2, 0
- Butanoate metabolism: 2, 2
- Folate biosynthesis: 2, 1
- Riboflavin metabolism: 2, 2
- Fructose and mannose metabolism: 2, 3
- Central Metabolism: 2, 3
- Glucan Metabolism: 2, 3
- Glyoxylate Metabolism: 2, 1
- Purine metabolism: 2, 2
- Tyrosine metabolism: 2, 2
- Laminarine Metabolism: 2, 3
- Vitamins and Cofactor Biosynthesis: 2, 2
- Mannitol Metabolism: 2, 1
- Biomass and maintenance functions: 2, 3
- Gluconeogenesis: 2, 3
- Respiration: 2, 2
- Xylan Metabolism: 2, 2
- Ubiquinone and other terpenoid-quinone biosynthesis: 1, 1
- Benzoate degradation: 1, 2
- Aminosugars metabolism: 1, 1
- Carbohydrate Metabolism: 1, 0
- Propanoate metabolism: 1, 1
- IMP Biosynthesis: 1, 2
- Ubiquinone Biosynthesis: 1, 1
- ATP-driven transport: 1, 3
- UTP/CTP de novo Synthesis: 1, 1
- Membrane bioenergetics: 1, 0
- Glycine, serine and threonine metabolism: 1, 1
- One carbon pool by folate: 1, 1
- Glyoxylate and dicarboxylate metabolism: 1, 1
- Channel-type facilitator: 1, 4
- Respiratory chain: 1, 0
- Inositol phosphate metabolism: 1, 0
- Nicotinate and nicotinamide metabolism: 1, 1
- CoA Biosynthesis: 1, 1
- Alternate Carbon source: 1, 0
- Secondary transporters: 1, 0
- Cofactor Metabolism: 1, 1
- Oxidoreduction of electron transfer metabolites: 1, 1
- FUM transport: 1, 1
- Cofactor and Prosthetic Group Metabolism: 1, 3
- Thiamine metabolism: 1, 0
- Tryptophan metabolism: 1, 3
- Aminosugar metabolism: 1, 2
- Nucleotides and nucleic acids: 1, 0

Biomass reaction Biomass reaction: 0.000215957 10-Formyltetrahydrofolate + 0.497466 L-Alanine + 0.000215957 S-Adenosyl-L-methionine + 0.286451 L-Arginine + 0.233442 L-Asparagine + 0.233442 L-Aspartate + 52.4155 ATP + 0.00504062 Calcium + 0.00504062 Chloride + 0.000557809 Coenzyme A + 9.68419e-05 Co2+ + 0.129292 CTP + 0.000686609 Cu2+ + 0.0886878 L-Cysteine + 0.0253397 DATP + 0.0261638 DCTP + 0.0261638 DGTP + 0.0253397 DTTP + 0.000215957 Flavin adenine dinucleotide oxidized + 0.00650293 Fe2+ + 0.00756142 Fe3+ + 0.254849 L-Glutamine + 0.254849 L-Glutamate + 0.59329 Glycine + 0.208303 GTP + 47.0666 H2O + 0.0917461 L-Histidine + 0.281354 L-Isoleucine + 0.189029 Potassium + 0.436303 L-Leucine + 0.332324 L-Lysine + 0.148832 L-Methionine + 0.00840103 Magnesium + 0.000215957 5,10-Methylenetetrahydrofolate + 0.000669178 Mn2+ + 9.68419e-05 Menaquinol 8 + 0.00177318 Nicotinamide adenine dinucleotide + 0.000432883 Nicotinamide adenine dinucleotide phosphate + 0.179414 L-Phenylalanine + 0.214074 L-Proline + 0.000215957 Pyridoxal 5'-phosphate + 0.000215957 Riboflavin + 0.208977 L-Serine + 0.004201 Sulfate + 0.000215957 5,6,7,8-Tetrahydrofolate + 0.000215957 Thiamine diphosphate + 0.245675 L-Threonine + 0.0550478 L-Tryptophan + 0.133541 L-Tyrosine + 0.0968419 Undecaprenyl-diphospho-N-acetylmuramoyl-(N-acetylglucosamine)-L-ala-D-glu-meso-2,6-diaminopimeloyl-D-ala-D-ala + 0.139553 UTP + 0.409798 L-Valine + 0.000330231 Zinc => 52.2462 ADP + 52.2462 H+ + 52.242 Phosphate + 0.749462 Diphosphate